EMBL GEMs Mycobacterium kyorinense KUM060204T, a genome-scale metabolic model of Mycobacterium kyorinense KUM060204T: subsystems with one or two reactions
The model file names no subsystems; reactions are grouped by the subsystem or pathway that their identifiers have in BiGG, VMH, KEGG or MetaCyc, so a group may be only a fragment of its pathway.

1 2 Propanediol Catabolism
- (R)-Propane-1,2-diol -> H2O + Propanal in the cytosol. R Propane 1 2 diol dehydratase, no gene assigned.
- CoA + NAD+ + Propanal <-> H+ + NADH + Propanoyl-CoA in the cytosol. Methylmalonate-semialdehyde dehydrogenase (propanol) (EC 1.2.1.87), encoded by WP_045373703.1.

Benzoate degradation
- CoA + 3-Oxoadipyl-CoA -> Acetyl-CoA + Succinyl-CoA in the cytosol. 3-oxoadipyl-CoA thiolase (EC 2.3.1.174), encoded by WP_045373559.1 or WP_045377742.1.

Urea cycle and metabolism of amino groups
- 4-Aminobutanal + H2O + NADP+ -> 4-Aminobutanoate + 2 H+ + NADPH in the cytosol. 4-Aminobutyraldehyde:NAD+ oxidoreductase (EC 1.2.1.3), encoded by WP_045375818.1.

Aminosugars metabolism
- N-Acetyl-D-glucosamine 6-phosphate <-> N-Acetyl-D-glucosamine 1-phosphate in the cytosol. Phosphoacetylglucosamine mutase (EC 5.4.2.3), encoded by WP_045382687.1.

Propanoate metabolism
- ATP + CoA + Propionate (n-C3:0) -> AMP + Propanoyl-CoA + Diphosphate in the cytosol. Acetyl-CoA synthase (propionate) (EC 6.2.1.17), encoded by WP_045384751.1.
- ATP + Bicarbonate + Propanoyl-CoA -> ADP + H+ + (S)-Methylmalonyl-CoA + Phosphate in the cytosol. Propionyl-CoA carboxylase (EC 6.4.1.3), encoded by WP_045376483.1 or (WP_045375202.1 and WP_045383610.1) or (WP_045378212.1 and WP_045380722.1) or (WP_045380724.1 and WP_045381618.1).

Purine synthesis
- Adenosine + GTP -> AMP + GDP + H+ in the cytosol. Adenosine kinase, encoded by WP_045378390.1.
- Adenosine + DGTP -> AMP + DGDP + H+ in the cytosol. Adenosine kinase, encoded by WP_045378390.1.

Transport of unknown mechanism
- Acetamide [extracellular space] <-> Acetamide [cytosol]. Acetamide transport, extracellular, no gene assigned.

Thiamine metabolism
- 5-amino-1-(5-phospho-D-ribosyl)imidazole + 2 H+ -> 4-Amino-5-hydroxymethyl-2-methylpyrimidine + Glycolaldehyde + Phosphate in the cytosol. 4 amino 5 hydroxymethyl 2 methylpyrimidine synthetase, encoded by WP_045373847.1.

IMP Biosynthesis
- 5-amino-1-(5-phospho-D-ribosyl)imidazole + CO2 <-> 5-amino-1-(5-phospho-D-ribosyl)imidazole-4-carboxylate + H+ in the cytosol. Phosphoribosylaminoimidazole carboxylase (EC 4.1.1.21), encoded by (WP_045381347.1 and WP_081968210.1) or (WP_045381417.1 and WP_081968210.1).

Murein Recycling
- D-Alanyl-D-alanine + H2O -> 2 D-Alanine in the cytosol. D-alanine-D-alanine dipeptidase (EC 3.4.13.22), encoded by WP_045375764.1 or WP_081967985.1.

Amino Acid Metabolism
- L-Alanine + H2O + NAD+ -> H+ + NADH + Ammonium + Pyruvate in the cytosol. L-alanine dehydrogenase (EC 1.4.1.1), encoded by WP_045383067.1.
- N2-Acetyl-L-ornithine + L-Glutamate <-> N-Acetyl-L-glutamate + Ornithine in the cytosol. Ornithine transacetylase (EC 2.3.1.35), encoded by WP_045381255.1 or WP_045384590.1.

Glycerolipid metabolism
- D-Glyceraldehyde + H+ + NADPH -> Glycerol + NADP+ in the cytosol. Alcohol dehydrogenase  glycerol  NADP (EC 1.1.1.72), encoded by WP_045378318.1 or WP_045381833.1.
- D-Glyceraldehyde + H2O + NAD+ -> (R)-Glycerate + 2 H+ + NADH in the cytosol. D-Glyceraldehyde dehydrogenase (EC 1.2.1.3), encoded by WP_045373100.1 or WP_045375818.1.

Ubiquinone Biosynthesis
- 2-Demethylmenaquinone 8 + S-Adenosyl-L-methionine + H+ -> S-Adenosyl-L-homocysteine + Menaquinol 8 in the cytosol. S-adenosylmethione:2-demthylmenaquinone methyltransferase (menaquinone 8), encoded by WP_045376648.1.

Glycine, serine and threonine metabolism
- Betaine aldehyde + H2O + NAD+ -> Glycine betaine + 2 H+ + NADH in the cytosol. Betaine-aldehyde dehydrogenase (EC 1.2.1.8), encoded by WP_045379148.1.
- Glycine + H+ + Lipoylprotein -> CO2 + S Aminomethyldihydrolipoylprotein in the cytosol. Glycine-cleavage complex (EC 1.4.4.2), encoded by WP_045383143.1.

Alternate Carbon and Nitrogen source, Amines and Polyamines Metabolism
- Betaine aldehyde + H2O + NADP+ -> Glycine betaine + 2 H+ + NADPH in the cytosol. Betaine-aldehyde dehydrogenase (EC 1.2.1.8), encoded by WP_045379148.1.
- H2O + Choline sulfate -> Choline + H+ + Sulfate in the cytosol. CHOLINE-SULFATASE-RXN (EC 3.1.6.6), encoded by WP_045373446.1.

Butanoate metabolism
- NAD+ + R R 2 3 Butanediol <-> H+ + NADH + R Acetoin in the cytosol. R R  butanediol dehydrogenase (EC 1.1.1.4), encoded by WP_045373407.1 or WP_045375523.1.
- CO2 + H2O <-> H+ + Bicarbonate in the cytosol. HCO3 equilibration reaction (EC 4.2.1.1), encoded by WP_045380160.1 or WP_045382860.1 (can also be spontaneous).

Cellulose Metabolism
- 2 H2O + Cellulose (n=6 repeating units) -> 3 Cellobiose in the cytosol. Celluase, no gene assigned.

Nucleotides
- CTP + DCMP <-> CDP + DCDP in the cytosol. Adenylate kinase, no gene assigned.
- ATP + H+ + Sulfate -> Adenosine 5'-phosphosulfate + Diphosphate in the cytosol. Sulfate adenylyltransferase (EC 2.7.7.4), encoded by WP_045380156.1 and WP_045380158.1.

Pyrimidine metabolism
- CTP + H+ + H2O -> Ammonium + UTP in the cytosol. DCTP deaminase (EC 3.5.4.13), encoded by WP_045384910.1.

Secondary transporters
- 2-Dehydro-3-deoxy-D-gluconate [extracellular space] + H+ [extracellular space] <-> 2-Dehydro-3-deoxy-D-gluconate [cytosol] + H+ [cytosol]. 2-dehydro-3-deoxy-D-gluconate transport via proton symport, reversible, no gene assigned.
- H+ [extracellular space] + D-Sorbitol [extracellular space] -> H+ [cytosol] + D-Sorbitol [cytosol]. D sorbitol transport in via proton symport, no gene assigned.

Folate biosynthesis
- Dihydroneopterin -> Glycolaldehyde + 2 Amino 4 hydroxy 6 hydroxymethyl 7 8 dihydropteridine in the cytosol. Dihydroneopterin aldolase, no gene assigned.
- Chorismate + Ammonium -> 4-amino-4-deoxychorismate + H2O in the cytosol. PABB (EC 2.6.1.85), no gene assigned.

UTP/CTP de novo Synthesis
- (S)-Dihydroorotate + Menaquinone 6 <-> Orotate + Menaquinol 6 in the cytosol. DHORD3 (EC 1.3.3.1), encoded by WP_045379552.1.

Methane metabolism
- Formate + NAD+ -> CO2 + NADH in the cytosol. Formate dehydrogenase (EC 1.2.1.2), encoded by WP_045373146.1 and WP_045376489.1.

Photosynthesis
- H+ + NADP+ + 2 Reduced ferredoxin <-> NADPH + 2 Oxidized ferredoxin in the cytosol. Ferredoxin---NADP+ reductase (EC 1.18.1.2), no gene assigned.
- H+ + NADPH + 0.5 O2 -> H2O + NADP+ in the cytosol. Mehler reaction (EC 1.6.3.2), encoded by WP_045384141.1.

Respiratory chain
- NADP+ + Reduced ferredoxin <-> H+ + NADPH + Oxidized ferredoxin in the cytosol. FRDO (EC 1.18.1.2), encoded by WP_045374499.1 and WP_045374502.1.

One carbon pool by folate
- 5,6,7,8-Tetrahydrofolate + S Aminomethyldihydrolipoylprotein -> 5,10-Methylenetetrahydrofolate + Ammonium + Dihydrolipolprotein in the cytosol. Glycine cleavage complex (EC 2.1.2.10), encoded by WP_045378079.1.

Galactose metabolism
- H2O + Tryptophanyl-beta-D-glucuronide -> D-Glucuronate + H+ + L-Tryptophan in the cytosol. Beta-glucuronidase (tryptophanyl), no gene assigned.
- L-Tryptophan + UDP-D-glucuronate <-> UDP + Tryptophanyl-beta-D-glucuronide in the cytosol. Glucuronosyltransferase (tryptophanyl), no gene assigned.

Glucan Metabolism
- 3 H2O + Beta-1,3/1,4-glucan (Barley, n=4, Glc beta1->3,4 Glc) -> 4 D-Glucose in the cytosol. Glucan hydrolysis by beta-1,4- and beta-1,3 glucosidase, encoded by WP_045383008.1.
- 5 H2O + Beta-1,3/1,4-glucan (Barley, n=6, Glc beta1->3,4 Glc) -> 6 D-Glucose in the cytosol. Glucan hydrolysis by beta-1,4- and beta-1,3 glucosidase, encoded by WP_045383008.1.

Glyoxylate Metabolism
- ATP + (R)-Glycerate -> 3-Phospho-D-glycerate + ADP + H+ in the cytosol. Glycerate kinase (EC 2.7.1.31), encoded by WP_045378393.1.

Glutathione metabolism
- Reduced glutathione + H2O -> Cys-Gly + L-Glutamate in the cytosol. Glutathione hydralase (periplasmic) (EC 3.4.19, 3.4.19.13), no gene assigned.

Amino acids and related molecules
- NAD+ + 3-Hydroxy-2-methylpropanoate -> H+ + NADH + 2R 2 Methyl 3 oxopropanoate in the cytosol. 3 hydroxyisobutyrate dehydrogenase, encoded by WP_045377420.1.

Terpenoid backbone biosynthesis
- Hydroxymethylglutaryl CoA -> Acetoacetate + Acetyl-CoA in the cytosol. Hydroxymethylglutaryl-CoA lyase (EC 4.1.3.4), encoded by WP_045379768.1.

Channel-type facilitator
- Potassium [cytosol] + H+ [extracellular space] -> H+ [cytosol] + Potassium [extracellular space]. Potassium transport out via proton antiport, encoded by WP_045373794.1 or WP_045373797.1 or WP_045373800.1 or WP_045384819.1.
- Nitrite [cytosol] -> Nitrite [extracellular space]. Nitrite transport, extracellular, encoded by WP_045374164.1.

Laminarine Metabolism
- H2O + Laminaribiose -> 2 D-Glucose in the cytosol. Laminaribiase, encoded by WP_045383008.1.

Fructose and mannose metabolism
- GTP + H+ + D-Mannose 1-phosphate -> GDP-D-mannose + Diphosphate in the cytosol. Mannose 1 phosphate guanylyltransferase (EC 2.7.7.13), encoded by WP_045381397.1.
- NAD+ + D-Sorbitol -> D-Fructose + H+ + NADH in the cytosol. D sorbitol dehydrogenase  D fructose producing (EC 1.1.1.15), encoded by WP_045379384.1.

Inositol phosphate metabolism
- D-Glucose 6-phosphate -> 1D-myo-Inositol 1-phosphate in the cytosol. Myo Inositol 1 phosphate synthase (EC 5.5.1.4), encoded by WP_045375635.1 or WP_045380496.1.

Inositol Metabolism
- CoA + Malonate semialdehyde + NAD+ -> Acetyl-CoA + CO2 + NADH in the cytosol. Methylmalonate-semialdehyde dehydrogenase (malonic semialdehyde) (EC 1.2.1.27), encoded by WP_045373703.1.

Mannitol Metabolism
- NAD+ + D-Mannitol -> D-Fructose + H+ + NADH in the cytosol. Mannitol dehydrogenase (fructose) (EC 1.1.1.67), encoded by WP_045385204.1.
- NAD+ + D-Mannitol <-> H+ + D-Mannose + NADH in the cytosol. Mannitol dehydrogenase (EC 1.1.1.255), encoded by WP_045385204.1.

Sugar Metabolism
- Maltoheptaose -> Maltooligosyltrehalose in the cytosol. MOTS, encoded by WP_045379310.1.
- H2O + Maltooligosyltrehalose -> Maltopentaose + Trehalose in the cytosol. MOTH, encoded by WP_045379398.1.

NAD Metabolism
- ATP + Deamino-NAD+ + L-Glutamine + H2O -> AMP + L-Glutamate + H+ + NAD+ + Diphosphate in the cytosol. Nicotinate-mononucleotide adenylyltransferase (EC 6.3.5.1), encoded by WP_045374556.1.
- Phosphate + N Ribosylnicotinamide C11H15N2O5 <-> H+ + Nicotinamide + Alpha-D-Ribose 1-phosphate in the cytosol. Purine nucleoside phosphorylase (EC 2.4.2.1), no gene assigned.

Nicotinate and nicotinamide metabolism
- H+ + Nicotinate + 5-Phospho-alpha-D-ribose 1-diphosphate -> Nicotinate D-ribonucleotide + Diphosphate in the cytosol. NAPRTase (EC 2.4.2.11), encoded by WP_045383945.1.

Purine metabolism
- ATP + IDP -> ADP + ITP in the cytosol. Nucleoside diphosphate kinase  ATPIDP (EC 2.7.4.6), encoded by WP_045374585.1.

Other
- H+ + Ammonia <-> Ammonium in the cytosol. Ammomnium proton dissociation, spontaneous (no gene).

Biomass and maintenance functions
- ATP + H2O -> ADP + H+ + Phosphate in the cytosol. Nucleoside-triphosphatase (ATP) (EC 3.6.4.9), encoded by WP_045374071.1 or WP_045379490.1 or WP_045385186.1.
- ATP + H2O -> ADP + H+ + Phosphate in the cytosol. ATP maintenance requirement (EC 3.6.1.15, 3.6.1.3, 3.6.1.5), spontaneous (no gene).

Nitrite metabolism
- Nitrate + Reduced thioredoxin -> H2O + Nitrite + Oxidized thioredoxin in the cytosol. NTRARz, encoded by WP_045378706.1.

Photorespiration/Glyoxylate Degredation
- H+ + Oxalate -> CO2 + Formate in the cytosol. Oxalate decarboxylase (EC 4.1.1.2), encoded by WP_045381928.1.

Gluconeogenesis
- H+ + Pyruvate + Lipoamide -> CO2 + S-Acetyldihydrolipoamide in the cytosol. Pyruvate dehydrogenase (lipoamide) (EC 1.2.4.1), encoded by WP_045375871.1 or (WP_045380713.1 and WP_045380714.1).
- CoA + S-Acetyldihydrolipoamide <-> Acetyl-CoA + Dihydrolipoamide in the cytosol. Pyruvate dehydrogenase (dihydrolipoamide) reversible (EC 2.3.1.12), encoded by WP_045380710.1.

Phenylalanine metabolism
- H+ + L-Phenylalanine -> CO2 + Phenethylamine in the cytosol. L-Phenylalanine carboxy-lyase (EC 4.1.1.53), encoded by WP_045376422.1.
- H2O + O2 + Phenethylamine -> Hydrogen peroxide + Ammonium + Phenylacetaldehyde in the cytosol. Phenethylamine oxidase (EC 1.4.3.6), no gene assigned.

Respiration
- ATP + Diphosphate -> ADP + Inorganic triphosphate in the cytosol. Polyphosphate kinase, encoded by WP_045380929.1.

CoA Biosynthesis
- D-4'-Phosphopantothenate + ATP + L-Cysteine -> N-((R)-4-Phosphopantothenoyl)-L-cysteine + AMP + H+ + Diphosphate in the cytosol. 4'-Phosphopantothenate:L-cysteine ligase (EC 6.3.2.5), encoded by WP_045376400.1.

Vitamin B6 metabolism
- O2 + Pyridoxine -> Hydrogen peroxide + Pyridoxal in the cytosol. Pyridoxine oxidase (EC 1.4.3.5), encoded by WP_045374783.1.

Pyridoxine Metabolism
- 2 Hydrogen peroxide + Pyridoxamine -> 2 H2O + Ammonium + 0.5 O2 + Pyridoxal in the cytosol. Pyridoxal oxidase (EC 1.4.3.5), encoded by WP_045374783.1.

Pentose and glucuronate interconversions
- H+ [extracellular space] + Ribitol [extracellular space] -> H+ [cytosol] + Ribitol [cytosol]. Ribitol transport in via proton symporter, no gene assigned.
- NAD+ + Ribitol <-> H+ + NADH + D-Ribulose in the cytosol. Ribitol dehydrogenase (EC 1.1.1.56), encoded by WP_045373907.1.

Cofactor Metabolism
- Isochorismate + Succinic semialdehyde -> 2-Succinyl-6-hydroxy-2,4-cyclohexadiene-1-carboxylate + Pyruvate in the cytosol. SHCHCS, encoded by WP_045376660.1.
- Fe2+ + Sirohydrochlorin 2 -> 2 H+ + Siroheme in the cytosol. SHCHF2, encoded by WP_045382428.1.

Alanine, aspartate and glutamate metabolism
- Pyruvate + L-Serine <-> L-Alanine + Hydroxypyruvate in the cytosol. Serine-pyruvate aminotransferase (EC 2.6.1.51), no gene assigned.

Cofactor and Prosthetic Group Metabolism
- Hydrogen peroxide + Reduced thioredoxin -> 2 H2O + Oxidized thioredoxin in the cytosol. Hydrogen peroxide reductase (thioredoxin) (EC 1.11.1.16), encoded by (WP_045375370.1 and WP_045385729.1) or (WP_045384717.1 and WP_045385729.1).

Tryptophan metabolism
- 2-Oxoglutarate + L-Tryptophan <-> L-Glutamate + Indolepyruvate in the cytosol. Tryptophan transaminase (EC 2.6.1.27), encoded by WP_045379849.1 or WP_045380162.1.

Nucleotides and nucleic acids
- 2 H2O + O2 + Urate -> Allantoin + CO2 + Hydrogen peroxide in the cytosol. Uricase (EC 1.7.3.3), no gene assigned.

Xylan Metabolism
- 2 H2O + Xylotriose <-> 3 D-Xylose in the cytosol. Exo-xylosidase, encoded by WP_045383008.1.
- H2O + Xylobiose <-> 2 D-Xylose in the cytosol. Exo-xylosidase, encoded by WP_045383008.1.